# Nicotinate and nicotinamide metabolism - Pyrobaculum oguniense
KEGG pathway pog00760
Organism: Pyrobaculum oguniense (Prokaryotes > Archaea > Thermoproteota > Pyrobaculum)
The steps and any description are KEGG's general ones. This genome's genes are matched to them by orthology.
Class: Metabolism > Metabolism of cofactors and vitamins

NAD biosynthesis, aspartate => quinolinate => NAD (module M00115, partly present)
(1) L-Aspartate => Iminoaspartate. Reaction R00481 or R07410 or R07407. No gene is listed for this step.
(2) Iminoaspartate => Quinolinate. Quinolinate + 2 H2O + Orthophosphate <=> Iminoaspartate + Glycerone phosphate (R04292, EC 2.5.1.72). Catalysed by quinolinate synthase: Pogu_0570.
(3) Quinolinate => Nicotinate D-ribonucleotide. Nicotinate D-ribonucleotide + Diphosphate + CO2 <=> Quinolinate + 5-Phospho-alpha-D-ribose 1-diphosphate (R03348, EC 2.4.2.19). Catalysed by nicotinate-nucleotide pyrophosphorylase (carboxylating): Pogu_0569.
(4) Nicotinate D-ribonucleotide <=> Deamino-NAD+. ATP + Nicotinate D-ribonucleotide <=> Diphosphate + Deamino-NAD+ (R03005, EC 2.7.7.1). Catalysed by nicotinamide-nucleotide adenylyltransferase: Pogu_0306, Pogu_1997.
(5) Deamino-NAD+ => NAD+. ATP + Deamino-NAD+ + Ammonia <=> AMP + Diphosphate + NAD+ (R00189, EC 6.3.1.5). Catalysed by NAD+ synthase: Pogu_2092.

Further reactions
- Nicotinate D-ribonucleotide <=> Nicotinate. Nicotinate D-ribonucleotide + Diphosphate + ADP + Orthophosphate <=> Nicotinate + 5-Phospho-alpha-D-ribose 1-diphosphate + ATP + H2O + H+ (R01724, EC 6.3.4.21). Catalysed by nicotinate phosphoribosyltransferase: Pogu_0858.
- Nicotinate D-ribonucleotide => Nicotinate D-ribonucleoside. Nicotinate D-ribonucleotide + H2O <=> Nicotinate D-ribonucleoside + Orthophosphate (R03346, EC 3.1.3.5). Catalysed by 5'/3'-nucleotidase: Pogu_0170, Pogu_1332.
- Nicotinamide D-ribonucleotide <=> NAD+. ATP + Nicotinamide D-ribonucleotide <=> Diphosphate + NAD+ (R00137, EC 2.7.7.1). Catalysed by nicotinamide-nucleotide adenylyltransferase: Pogu_0306, Pogu_1997.
- NAD+ => NADP+. ATP + NAD+ <=> ADP + NADP+ (R00104, EC 2.7.1.23). Catalysed by NAD+ kinase: Pogu_0571, Pogu_2582.
- NAD+ => Nicotinamide. NAD+ + Histone N6-acetyl-L-lysine + H2O <=> Nicotinamide + Histone-L-lysine + O-Acetyl-ADP-ribose + H+ (R10633, EC 2.3.1.286). Catalysed by NAD-dependent protein deacetylase/lipoamidase: Pogu_0163, Pogu_0884.
- NAD+ => Nicotinamide. NAD+ + Protein N6-acetyl-L-lysine + H2O <=> Nicotinamide + Protein lysine + O-Acetyl-ADP-ribose + H+ (R10634, EC 2.3.1.286). Catalysed by NAD-dependent protein deacetylase/lipoamidase: Pogu_0163, Pogu_0884.
- Nicotinamide D-ribonucleotide => Nicotinamide-beta-riboside. Nicotinamide D-ribonucleotide + H2O <=> Nicotinamide-beta-riboside + Orthophosphate (R02323, EC 3.1.3.5). Catalysed by 5'/3'-nucleotidase: Pogu_0170, Pogu_1332.
